# KEGG_G_PATCH_DOMAIN-CONTAINING_PROTEIN_1

Organism: Populus trichocarpa
Source: PlantGSEA

G patch domain-containing protein 1

Genes (1):
Potri.012G058100
